Transport, extracellular in Faecalibacterium cf prausnitzii KLE1255 (part 3 of 3)
Subsystem of AGORA2 Faecalibacterium cf prausnitzii KLE1255, a genome-scale metabolic model of Faecalibacterium cf prausnitzii KLE1255, version 2.01. It holds 462 reactions and 118 genes.

304. beta-glucuronidase reaction product export O-Desmethylepigalantamine (ODSM_EGLTMNte)
   O-Desmethylepigalantamine [cytosol] => O-Desmethylepigalantamine [extracellular space]

305. transport of D-Glucuronate O-Desmethylgalantamine Glucuronide (ODSM_GLTMN_GLCt)
   O-Desmethylgalantamine Glucuronide [extracellular space] => O-Desmethylgalantamine Glucuronide [cytosol]
   Genes: 748224.3.1573_58.peg

306. beta-glucuronidase reaction product export O-Desmethylgalantamine (ODSM_GLTMNte)
   O-Desmethylgalantamine [cytosol] => O-Desmethylgalantamine [extracellular space]

307. transport of D-Glucuronate Etravarine Monohydroxylated Glucuronide (M7) (OH_ETR_GLCt)
   Etravarine Monohydroxylated Glucuronide (M7) [extracellular space] => Etravarine Monohydroxylated Glucuronide (M7) [cytosol]
   Genes: 748224.3.1573_58.peg

308. beta-glucuronidase reaction product export Etravarine Monohydroxylated (M1  M2  M3) (OH_ETRte)
   Etravarine Monohydroxylated (M1, M2, M3) [cytosol] => Etravarine Monohydroxylated (M1, M2, M3) [extracellular space]

309. transport of D-Glucuronate Phenobarbital O-Glucuronide (OH_PBL_GLCt)
   Phenobarbital O-Glucuronide [extracellular space] => Phenobarbital O-Glucuronide [cytosol]
   Genes: 748224.3.1573_58.peg

310. beta-glucuronidase reaction product export P-Hydroxyphenobarbital (OH_PBLte)
   P-Hydroxyphenobarbital [cytosol] => P-Hydroxyphenobarbital [extracellular space]

311. Orotate Transporter (OROte)
   H+ [extracellular space] + Orotate [extracellular space] => H+ [cytosol] + Orotate [cytosol]

312. Lead (Pb+2) ABC transporter (PBt)
   ATP [cytosol] + H2O [cytosol] + Lead [cytosol] => ADP [cytosol] + H+ [cytosol] + Lead [extracellular space] + phosphate [cytosol]
   Genes: 748224.3.peg.1847 or 748224.3.peg.623 or 748224.3.peg.639 or 748224.3.peg.981

313. transport of D-Glucuronate 3-(3-hydroxyphenyl)propionate glucuronide (PHPPA_GLCt)
   3-(3-Hydroxyphenyl)Propionate Glucuronide [extracellular space] => 3-(3-Hydroxyphenyl)Propionate Glucuronide [cytosol]
   Genes: 748224.3.1573_58.peg

314. beta-glucuronidase reaction product export 3-(3-hydroxyphenyl)propionate (PHPPAte)
   p-hydroxyphenylpropionic acid [cytosol] => p-hydroxyphenylpropionic acid [extracellular space]

315. transport of D-Glucuronate Phenacetin Glucuronide (PHTN_GLCt)
   Phenacetin Glucuronide [extracellular space] => Phenacetin Glucuronide [cytosol]
   Genes: 748224.3.1573_58.peg

316. phosphate transport via ABC system (PIabc), EC 3.6.3.27
   ATP [cytosol] + H2O [cytosol] + phosphate [extracellular space] => ADP [cytosol] + H+ [cytosol] + 2 phosphate [cytosol]
   Genes: (748224.3.peg.1721 and 748224.3.peg.1722 and 748224.3.peg.1723 and 748224.3.peg.1724) or (748224.3.peg.1721 and 748224.3.peg.1722 and 748224.3.peg.1723 and 748224.3.peg.1891)

317. PIt7ir
   3 Sodium [extracellular space] + phosphate [extracellular space] => 3 Sodium [cytosol] + phosphate [cytosol]
   Genes: 748224.3.peg.1252 or 748224.3.peg.2413 or 748224.3.peg.2465

318. Pantothenate transport via ECF transporter (PNTOabc)
   ATP [cytosol] + H2O [cytosol] + (R)-Pantothenate [extracellular space] => ADP [cytosol] + H+ [cytosol] + phosphate [cytosol] + (R)-Pantothenate [cytosol]
   Genes: 748224.3.1760.peg

319. Pantothenate sodium symporter (PNTOt4)
   Sodium [extracellular space] + (R)-Pantothenate [extracellular space] => Sodium [cytosol] + (R)-Pantothenate [cytosol]
   Genes: 748224.3.347.peg

320. transport of D-Glucuronate Probenecid Acyl Beta-D-Glucuronide (PROB_GLCt)
   Probenecid Acyl Beta-D-Glucuronide [extracellular space] => Probenecid Acyl Beta-D-Glucuronide [cytosol]
   Genes: 748224.3.1573_58.peg

321. beta-glucuronidase reaction product export Probenecid (PROBte)
   Probenecid [cytosol] => Probenecid [extracellular space]

322. transport of D-Glucuronate Prontosil Glucuronide (PRONT_GLCt)
   Prontosil Glucuronide [extracellular space] => Prontosil Glucuronide [cytosol]
   Genes: 748224.3.1573_58.peg

323. beta-glucuronidase reaction product export Prontosil (PRONTte)
   Prontosil [cytosol] => Prontosil [extracellular space]

324. transport of D-Glucuronate Propranolol Glucuronide (PROPL_GLCt)
   Propranolol Glucuronide [extracellular space] => Propranolol Glucuronide [cytosol]
   Genes: 748224.3.1573_58.peg

325. beta-glucuronidase reaction product export Propranolol (PROPLte)
   Propranolol [cytosol] => Propranolol [extracellular space]

326. proline transporter (PROt4r)
   Sodium [extracellular space] + L-proline [extracellular space] <=> Sodium [cytosol] + L-proline [cytosol]
   Genes: 748224.3.peg.347

327. transport of D-Glucuronate Paroxetine Mii Glucuronide (PRX_MII_GLCt)
   Paroxetine Mii Glucuronide [extracellular space] => Paroxetine Mii Glucuronide [cytosol]
   Genes: 748224.3.1573_58.peg

328. beta-glucuronidase reaction product export Paroxetine Mii (PRX_MIIte)
   Paroxetine Mii [cytosol] => Paroxetine Mii [extracellular space]

329. transport of D-Glucuronate Paroxetine Mi Glucuronide (PRX_MI_GLCt)
   Paroxetine Mi Glucuronide [extracellular space] => Paroxetine Mi Glucuronide [cytosol]
   Genes: 748224.3.1573_58.peg

330. beta-glucuronidase reaction product export Paroxetine Mi (PRX_MIte)
   Paroxetine Mi [cytosol] => Paroxetine Mi [extracellular space]

331. Putrescine-ABC transport (PTRCabc), EC 3.6.3.31
   ATP [cytosol] + H2O [cytosol] + Putrescine [extracellular space] => ADP [cytosol] + H+ [cytosol] + phosphate [cytosol] + Putrescine [cytosol]
   Genes: 748224.3.peg.84 and 748224.3.peg.85 and 748224.3.peg.86 and 748224.3.peg.87

332. transport of D-Glucuronate pitavastatin-glucuronide (PTVSTGLUCt)
   pitavastatin-glucuronide [extracellular space] => pitavastatin-glucuronide [cytosol]
   Genes: 748224.3.1573_58.peg

333. beta-glucuronidase reaction product export pitavastatin (PTVSTte)
   pitavastatin [cytosol] => pitavastatin [extracellular space]

334. transport of D-Glucuronate pravastatin glucuronide (PVSGLUCt)
   pravastatin glucuronide [extracellular space] => pravastatin glucuronide [cytosol]
   Genes: 748224.3.1573_58.peg

335. beta-glucuronidase reaction product export pravastatin (PVSte)
   pravastatin [cytosol] => pravastatin [extracellular space]

336. Pyridoxine transport via ECF transporter (PYDXNabc)
   ATP [cytosol] + H2O [cytosol] + Pyridoxine [extracellular space] => ADP [cytosol] + H+ [cytosol] + phosphate [cytosol] + Pyridoxine [cytosol]
   Genes: 748224.3.1716_18.peg

337. Transport of Pyridoxal (PYDXtr)
   Pyridoxal [extracellular space] <=> Pyridoxal [cytosol]

338. transport of D-Glucuronate Lactam N-Glucuronide Of R406 (R406_GLCt)
   Lactam N-Glucuronide Of R406 [extracellular space] => Lactam N-Glucuronide Of R406 [cytosol]
   Genes: 748224.3.1573_58.peg

339. beta-glucuronidase reaction product export R406 (R406te)
   R406 [cytosol] => R406 [extracellular space]

340. transport of D-Glucuronate Glucuronide R529 (R529_GLCt)
   Glucuronide R529 [extracellular space] => Glucuronide R529 [cytosol]
   Genes: 748224.3.1573_58.peg

341. beta-glucuronidase reaction product export R529 (R529te)
   R529 [cytosol] => R529 [extracellular space]

342. Transport of regorafenib-glucuronide (REGFNB_GLCt)
   regorafenib-N-ß-glucuronide [extracellular space] => regorafenib-N-ß-glucuronide [cytosol]
   Genes: 748224.3.1573_58.peg

343. beta-glucuronidase reaction product export regorafenib (REGFNBte)
   Regorafenib [cytosol] => Regorafenib [extracellular space]

344. transport of D-Glucuronate Repaglinide Acyl-Beta-D-Glucuronide (REP_GLCt)
   Repaglinide Acyl-Beta-D-Glucuronide [extracellular space] => Repaglinide Acyl-Beta-D-Glucuronide [cytosol]
   Genes: 748224.3.1573_58.peg

345. beta-glucuronidase reaction product export Repaglinide (REPte)
   Repaglinide [cytosol] => Repaglinide [extracellular space]

346. riboflavin transport in via proton symport reversible (RIBFLVt2r)
   H+ [extracellular space] + Riboflavin [extracellular space] <=> H+ [cytosol] + Riboflavin [cytosol]
   Genes: 748224.3.peg.1262

347. Riboflavin Transport (ATP Dependent) (RIBFLVt3)
   ATP [cytosol] + H2O [cytosol] + Riboflavin [extracellular space] => ADP [cytosol] + H+ [cytosol] + phosphate [cytosol] + Riboflavin [cytosol]
   Genes: 748224.3.1262.peg

348. transport of D-Glucuronate SKF 104557 Carbamyl Glucuronide (RPN_104557_CB_GLCt)
   SKF 104557 Carbamyl Glucuronide [extracellular space] => SKF 104557 Carbamyl Glucuronide [cytosol]
   Genes: 748224.3.1573_58.peg

349. beta-glucuronidase reaction product export SKF 104557  (N-Despropyl Ropinirole) (RPN_104557te)
   SKF 104557 (N-Despropyl Ropinirole) [cytosol] => SKF 104557 (N-Despropyl Ropinirole) [extracellular space]

350. transport of D-Glucuronate SKF 96990 Glucuronide (RPN_96990_GLCt)
   SKF 96990 Glucuronide [extracellular space] => SKF 96990 Glucuronide [cytosol]
   Genes: 748224.3.1573_58.peg

351. beta-glucuronidase reaction product export SKF 96990 (RPN_96990te)
   SKF 96990 [cytosol] => SKF 96990 [extracellular space]

352. transport of D-Glucuronate SKF 89124 Glucuronide (RPN_OH_GLCt)
   SKF 89124 Glucuronide [extracellular space] => SKF 89124 Glucuronide [cytosol]
   Genes: 748224.3.1573_58.peg

353. beta-glucuronidase reaction product export Hydroxy Ropinirole (RPN_OHte)
   Hydroxy Ropinirole [cytosol] => Hydroxy Ropinirole [extracellular space]

354. transport of D-Glucuronate rosuvastatin-glucuronide (RSVGLUCt)
   rosuvastatin-glucuronide [extracellular space] => rosuvastatin-glucuronide [cytosol]
   Genes: 748224.3.1573_58.peg

355. beta-glucuronidase reaction product export rosuvastatin (RSVte)
   rosuvastatin [cytosol] => rosuvastatin [extracellular space]

356. transport of D-Glucuronate R-6-Hydroxywarfarin Glucuronate (R_6OH_WARF_GLCt)
   R-6-Hydroxywarfarin Glucuronate [extracellular space] => R-6-Hydroxywarfarin Glucuronate [cytosol]
   Genes: 748224.3.1573_58.peg

357. beta-glucuronidase reaction product export R-6-Hydroxywarfarin (R_6OH_WARFte)
   R-6-Hydroxywarfarin [cytosol] => R-6-Hydroxywarfarin [extracellular space]

358. transport of D-Glucuronate R-7-Hydroxy Warfarin Glucuronate (R_7OH_WARF_GLCt)
   R-7-Hydroxy Warfarin Glucuronate [extracellular space] => R-7-Hydroxy Warfarin Glucuronate [cytosol]
   Genes: 748224.3.1573_58.peg

359. beta-glucuronidase reaction product export R-7-Hydroxywarfarin (R_7OH_WARFte)
   R-7-Hydroxywarfarin [cytosol] => R-7-Hydroxywarfarin [extracellular space]

360. transport of D-Glucuronate R-8-Hydroxywarfarin Glucuronate (R_8OH_WARF_GLCt)
   R-8-Hydroxywarfarin Glucuronate [extracellular space] => R-8-Hydroxywarfarin Glucuronate [cytosol]
   Genes: 748224.3.1573_58.peg

361. beta-glucuronidase reaction product export R-8-Hydroxywarfarin (R_8OH_WARFte)
   R-8-Hydroxywarfarin [cytosol] => R-8-Hydroxywarfarin [extracellular space]

362. salicin transport via PEP:Pyr PTS (SALCpts)
   Phosphoenolpyruvate [cytosol] + Salicin [extracellular space] => Pyruvate [cytosol] + Salicin 6-phosphate [cytosol]
   Genes: (748224.3.peg.1399 and 748224.3.peg.160 and 748224.3.peg.161) or (748224.3.peg.1399 and 748224.3.peg.160 and 748224.3.peg.161) or (748224.3.peg.1399 and 748224.3.peg.160 and 748224.3.peg.161 and 748224.3.peg.1710 and 748224.3.peg.1732 and 748224.3.peg.2370) or (748224.3.peg.160 and 748224.3.peg.161 and 748224.3.peg.1710) or (748224.3.peg.160 and 748224.3.peg.161 and 748224.3.peg.1710) or (748224.3.peg.160 and 748224.3.peg.161 and 748224.3.peg.1710) or (748224.3.peg.160 and 748224.3.peg.161 and 748224.3.peg.2370) or (748224.3.peg.160 and 748224.3.peg.161 and 748224.3.peg.2370) or (748224.3.peg.160 and 748224.3.peg.161 and 748224.3.peg.2370)

363. beta-glucuronidase reaction product export Sb-611855 (Intermediate Of M3) (SB_611855te)
   Sb-611855 (Intermediate Of M3) [cytosol] => Sb-611855 (Intermediate Of M3) [extracellular space]

364. beta-glucuronidase reaction product export Sb_Y (Intermediate Of M4) (SB_Yte)
   Sb_Y (Intermediate Of M4) [cytosol] => Sb_Y (Intermediate Of M4) [extracellular space]

365. transport of D-Glucuronate SCH 488128 (SCH_488128t)
   SCH 488128 [extracellular space] => SCH 488128 [cytosol]
   Genes: 748224.3.1573_58.peg

366. transport of D-Glucuronate SCH 57871 Glucuronide (SCH_57871_GLCt)
   SCH 57871 Glucuronide [extracellular space] => SCH 57871 Glucuronide [cytosol]
   Genes: 748224.3.1573_58.peg

367. beta-glucuronidase reaction product export SCH 57871 (SCH_57871te)
   SCH 57871 [cytosol] => SCH 57871 [extracellular space]

368. L-serine reversible transport via proton symport (SERt2r)
   H+ [extracellular space] + L-serine [extracellular space] <=> H+ [cytosol] + L-serine [cytosol]

369. transport of D-Glucuronate Nw 1689 Acyl Glucuronide (SFND_1689_GLCt)
   Nw 1689 Acyl Glucuronide [extracellular space] => Nw 1689 Acyl Glucuronide [cytosol]
   Genes: 748224.3.1573_58.peg

370. beta-glucuronidase reaction product export Nw 1689 (N-Dealkylated Safinamide) (SFND_1689te)
   Nw 1689 (N-Dealkylated Safinamide) [cytosol] => Nw 1689 (N-Dealkylated Safinamide) [extracellular space]

371. transport of D-Glucuronate Sulfathiazole Glucuronide (SFTZ_GLCt)
   Sulfathiazole Glucuronide [extracellular space] => Sulfathiazole Glucuronide [cytosol]
   Genes: 748224.3.1573_58.peg

372. beta-glucuronidase reaction product export Sulfathiazole (SFTZte)
   Sulfathiazole [cytosol] => Sulfathiazole [extracellular space]

373. transport of D-Glucuronate simvastatin-acyl-glucuronide (SIMVGLUCt)
   simvastatin-acyl-glucuronide [extracellular space] => simvastatin-acyl-glucuronide [cytosol]
   Genes: 748224.3.1573_58.peg

374. transport of D-Glucuronate 2-Sulfamoylacetylphenol Glucuronide (SMAP_GLCt)
   2-Sulfamoylacetylphenol Glucuronide [extracellular space] => 2-Sulfamoylacetylphenol Glucuronide [cytosol]
   Genes: 748224.3.1573_58.peg

375. beta-glucuronidase reaction product export 2-Sulfamoylacetylphenol (SMAPte)
   2-Sulfamoylacetylphenol [cytosol] => 2-Sulfamoylacetylphenol [extracellular space]

376. beta-glucuronidase reaction product export simvastatin dihydroxy acid form (SMVACIDte)
   simvastatin dihydroxy acid form [cytosol] => simvastatin dihydroxy acid form [extracellular space]

377. transport of D-Glucuronate SN38 glucuronide (SN38Gt)
   SN38 glucuronide [extracellular space] => SN38 glucuronide [cytosol]
   Genes: 748224.3.1573_58.peg

378. beta-glucuronidase reaction product export SN-38 (active metabolite of irinotecan) (SN38te)
   SN-38 [cytosol] => SN-38 [extracellular space]

379. sulfate transport in via proton symport (SO4t2)
   H+ [extracellular space] + sulfate [extracellular space] <=> H+ [cytosol] + sulfate [cytosol]

380. spermidine transport via ABC system (SPMDabc), EC 3.6.3.31
   ATP [cytosol] + H2O [cytosol] + Spermidine [extracellular space] => ADP [cytosol] + H+ [cytosol] + phosphate [cytosol] + Spermidine [cytosol]
   Genes: 748224.3.peg.84 and 748224.3.peg.85 and 748224.3.peg.86 and 748224.3.peg.87

381. transport of D-Glucuronate Sulfinpyrazone Glucuronide (SPZ_GLCt)
   Sulfinpyrazone Glucuronide [extracellular space] => Sulfinpyrazone Glucuronide [cytosol]
   Genes: 748224.3.1573_58.peg

382. transport of D-Glucuronate Sulfinpyrazone Sulfone Glucuronide (SPZ_SFN_GLCt)
   Sulfinpyrazone Sulfone Glucuronide [extracellular space] => Sulfinpyrazone Sulfone Glucuronide [cytosol]
   Genes: 748224.3.1573_58.peg

383. beta-glucuronidase reaction product export Sulfinpyrazone Sulfone (SPZ_SFNte)
   Sulfinpyrazone Sulfone [cytosol] => Sulfinpyrazone Sulfone [extracellular space]

384. beta-glucuronidase reaction product export Sulfinpyrazone (SPZte)
   Sulfinpyrazone [cytosol] => Sulfinpyrazone [extracellular space]

385. transport of D-Glucuronate Sitagliptin M3 (Ether Glucuronide Conjugate Of A Hydroxylated Derivative) (STG_M3t)
   Sitagliptin M3 (Ether Glucuronide Conjugate Of A Hydroxylated Derivative) [extracellular space] => Sitagliptin M3 (Ether Glucuronide Conjugate Of A Hydroxylated Derivative) [cytosol]
   Genes: 748224.3.1573_58.peg

386. transport of D-Glucuronate Sitagliptin M4 (N-Carbomyl Glucuronide Conjugate) (STG_M4t)
   Sitagliptin M4 (N-Carbomyl Glucuronide Conjugate) [extracellular space] => Sitagliptin M4 (N-Carbomyl Glucuronide Conjugate) [cytosol]
   Genes: 748224.3.1573_58.peg

387. beta-glucuronidase reaction product export Sitagliptin (STGte)
   Sitagliptin [cytosol] => Sitagliptin [extracellular space]

388. succinate transport via proton symport (SUCCt2r)
   H+ [extracellular space] + Succinate [extracellular space] <=> H+ [cytosol] + Succinate [cytosol]

389. sulfoacetate transport via ABC system (SULFACabc)
   ATP [cytosol] + H2O [cytosol] + sulfoacetate [extracellular space] => ADP [cytosol] + H+ [cytosol] + phosphate [cytosol] + sulfoacetate [cytosol]
   Genes: 748224.3.peg.1516

390. transport of D-Glucuronate S-4-Hydroxywarfarin Glucuronate (S_4OH_WARF_GLCt)
   S-4-Hydroxywarfarin Glucuronate [extracellular space] => S-4-Hydroxywarfarin Glucuronate [cytosol]
   Genes: 748224.3.1573_58.peg

391. beta-glucuronidase reaction product export S-4-Hydroxywarfarin (S_4OH_WARFte)
   S-4-Hydroxywarfarin [cytosol] => S-4-Hydroxywarfarin [extracellular space]

392. transport of D-Glucuronate S-6-Hydroxywarfarin Glucuronate (S_6OH_WARF_GLCt)
   S-6-Hydroxywarfarin Glucuronate [extracellular space] => S-6-Hydroxywarfarin Glucuronate [cytosol]
   Genes: 748224.3.1573_58.peg

393. beta-glucuronidase reaction product export S-6-Hydroxywarfarin (S_6OH_WARFte)
   S-6-Hydroxywarfarin [cytosol] => S-6-Hydroxywarfarin [extracellular space]

394. transport of D-Glucuronate N-(2-Methyl-3-Chlorophenyl)-Anthranilic Acid (TATt)
   N-(2-Methyl-3-Chlorophenyl)-Anthranilic Acid [extracellular space] => N-(2-Methyl-3-Chlorophenyl)-Anthranilic Acid [cytosol]
   Genes: 748224.3.1573_58.peg

395. taurine transport via ABC system (TAURabc), EC 3.6.3.36
   ATP [cytosol] + H2O [cytosol] + Taurine [extracellular space] => ADP [cytosol] + H+ [cytosol] + phosphate [cytosol] + Taurine [cytosol]
   Genes: 748224.3.peg.1516 or 748224.3.peg.2688

396. transport of D-Glucuronate Troglitazone Glucuronide (TGZ_GLCt)
   Troglitazone Glucuronide [extracellular space] => Troglitazone Glucuronide [cytosol]
   Genes: 748224.3.1573_58.peg

397. beta-glucuronidase reaction product export Troglitazone (TGZte)
   Troglitazone [cytosol] => Troglitazone [extracellular space]

398. Thymidine Transport in via Proton Symport Reversible (THMDt2r)
   H+ [extracellular space] + Thymidine [extracellular space] <=> H+ [cytosol] + Thymidine [cytosol]

399. thiamine transport via ABC system (THMabc)
   ATP [cytosol] + H2O [cytosol] + Thiamin [extracellular space] => ADP [cytosol] + H+ [cytosol] + phosphate [cytosol] + Thiamin [cytosol]
   Genes: 748224.3.2387.peg

400. beta-glucuronidase reaction product export thiomethyl-sulphoxide-conjugate-acetaminophen (THSACMPte)
   thiomethyl-sulphoxide-conjugate-acetaminophen [cytosol] => thiomethyl-sulphoxide-conjugate-acetaminophen [extracellular space]

401. beta-glucuronidase reaction product export Tolfenamic Acid 1A (TLF_A_1Ate)
   Tolfenamic Acid 1A [cytosol] => Tolfenamic Acid 1A [extracellular space]

402. beta-glucuronidase reaction product export Tolfenamic Acid 1B (TLF_A_1Bte)
   Tolfenamic Acid 1B [cytosol] => Tolfenamic Acid 1B [extracellular space]

403. beta-glucuronidase reaction product export Tolfenamic Acid 1X (TLF_A_1Xte)
   Tolfenamic Acid 1X [cytosol] => Tolfenamic Acid 1X [extracellular space]

404. beta-glucuronidase reaction product export Tolfenamic Acid 2A (TLF_A_2Ate)
   Tolfenamic Acid 2A [cytosol] => Tolfenamic Acid 2A [extracellular space]

405. beta-glucuronidase reaction product export Tolfenamic Acid 2 (TLF_A_2te)
   Tolfenamic Acid 2 [cytosol] => Tolfenamic Acid 2 [extracellular space]

406. beta-glucuronidase reaction product export Tolfenamic Acid 3 (TLF_A_3te)
   Tolfenamic Acid 3 [cytosol] => Tolfenamic Acid 3 [extracellular space]

407. beta-glucuronidase reaction product export Tolfenamic Acid 4 (TLF_A_4te)
   Tolfenamic Acid 4 [cytosol] => Tolfenamic Acid 4 [extracellular space]

408. transport of D-Glucuronate N-(2-Hydroxymethyl-3-Chlorophenyl)-Anthranilic Acid (TLF_A_M1t)
   N-(2-Hydroxymethyl-3-Chlorophenyl)-Anthranilic Acid [extracellular space] => N-(2-Hydroxymethyl-3-Chlorophenyl)-Anthranilic Acid [cytosol]
   Genes: 748224.3.1573_58.peg

409. transport of D-Glucuronate N-(2-Hydroxymethyl-3-Chloro-4-Hydroxyphenyl)-Anthranilic Acid (TLF_A_M2t)
   N-(2-Hydroxymethyl-3-Chloro-4-Hydroxyphenyl)-Anthranilic Acid [extracellular space] => N-(2-Hydroxymethyl-3-Chloro-4-Hydroxyphenyl)-Anthranilic Acid [cytosol]
   Genes: 748224.3.1573_58.peg

410. transport of D-Glucuronate N-(2-Formyl-3-Chlorophenyl) Anthranilic Acid (TLF_A_M3t)
   N-(2-Formyl-3-Chlorophenyl) Anthranilic Acid [extracellular space] => N-(2-Formyl-3-Chlorophenyl) Anthranilic Acid [cytosol]
   Genes: 748224.3.1573_58.peg

411. transport of D-Glucuronate Tolfenamic Acid M4A (TLF_A_M4At)
   Tolfenamic Acid M4A [extracellular space] => Tolfenamic Acid M4A [cytosol]
   Genes: 748224.3.1573_58.peg

412. transport of D-Glucuronate N-(2-Methyl-3- Chloro-4-Hydroxyphenyl)-Anthranilic Acid (TLF_A_M4t)
   N-(2-Methyl-3- Chloro-4-Hydroxyphenyl)-Anthranilic Acid [extracellular space] => N-(2-Methyl-3- Chloro-4-Hydroxyphenyl)-Anthranilic Acid [cytosol]
   Genes: 748224.3.1573_58.peg

413. transport of D-Glucuronate Tolfenamic Acid M5A (TLF_A_M5At)
   Tolfenamic Acid M5A [extracellular space] => Tolfenamic Acid M5A [cytosol]
   Genes: 748224.3.1573_58.peg

414. transport of D-Glucuronate Tolfenamic Acid M5B (TLF_A_M5Bt)
   Tolfenamic Acid M5B [extracellular space] => Tolfenamic Acid M5B [cytosol]
   Genes: 748224.3.1573_58.peg

415. transport of D-Glucuronate N-(2-Carboxy-3-Chlorophenyl)-Anthranilic Acid (TLF_A_M6t)
   N-(2-Carboxy-3-Chlorophenyl)-Anthranilic Acid [extracellular space] => N-(2-Carboxy-3-Chlorophenyl)-Anthranilic Acid [cytosol]
   Genes: 748224.3.1573_58.peg

416. transport of D-Glucuronate N-(2-Methyl-3-Chloro-4-Metoxyphenyl)-Anthranilic Acid (TLF_A_M9t)
   N-(2-Methyl-3-Chloro-4-Metoxyphenyl)-Anthranilic Acid [extracellular space] => N-(2-Methyl-3-Chloro-4-Metoxyphenyl)-Anthranilic Acid [cytosol]
   Genes: 748224.3.1573_58.peg

417. beta-glucuronidase reaction product export Tolfenamic Acid (TLF_Ate)
   Tolfenamic Acid [cytosol] => Tolfenamic Acid [extracellular space]

418. transport of D-Glucuronate Telmisartan Glucuronide (TLMS_GLCt)
   Telmisartan Glucuronide [extracellular space] => Telmisartan Glucuronide [cytosol]
   Genes: 748224.3.1573_58.peg

419. beta-glucuronidase reaction product export Telmisartan (TLMSte)
   Telmisartan [cytosol] => Telmisartan [extracellular space]

420. beta-glucuronidase reaction product export thiomethyl-conjugate-acetaminophen (TMACMPte)
   thiomethyl-conjugate-acetaminophen [cytosol] => thiomethyl-conjugate-acetaminophen [extracellular space]

421. transport of D-Glucuronate Tolcapone N-Acetyl Amino Glucuronide (TOLCP_AC_GLCt)
   Tolcapone N-Acetyl Amino Glucuronide [extracellular space] => Tolcapone N-Acetyl Amino Glucuronide [cytosol]
   Genes: 748224.3.1573_58.peg

422. beta-glucuronidase reaction product export Tolcapone N-Acetyl Amino Metabolite (TOLCP_ACte)
   Tolcapone N-Acetyl Amino Metabolite [cytosol] => Tolcapone N-Acetyl Amino Metabolite [extracellular space]

423. transport of D-Glucuronate Tolcapone Amine Glucuronide (TOLCP_AM_GLCt)
   Tolcapone Amine Glucuronide [extracellular space] => Tolcapone Amine Glucuronide [cytosol]
   Genes: 748224.3.1573_58.peg

424. beta-glucuronidase reaction product export Tolcapone Amine Derivative (TOLCP_AMte)
   Tolcapone Amine Derivative [cytosol] => Tolcapone Amine Derivative [extracellular space]

425. transport of D-Glucuronate Tolcapone 3-Beta-D-Glucuronide (TOLCP_GLCt)
   Tolcapone 3-Beta-D-Glucuronide [extracellular space] => Tolcapone 3-Beta-D-Glucuronide [cytosol]
   Genes: 748224.3.1573_58.peg

426. beta-glucuronidase reaction product export Tolcapone?è (TOLCPte)
   Tolcapone [cytosol] => Tolcapone [extracellular space]

427. beta-glucuronidase reaction product export Tempol Hydroxylamine (TPNOHte)
   Tempol Hydroxylamine [cytosol] => Tempol Hydroxylamine [extracellular space]

428. transport of D-Glucuronate Tempol 1-O-Glucuronide And 4-O-Glucoside (TPNO_1GLC_4Gt)
   Tempol 1-O-Glucuronide And 4-O-Glucoside [extracellular space] => Tempol 1-O-Glucuronide And 4-O-Glucoside [cytosol]
   Genes: 748224.3.1573_58.peg

429. transport of D-Glucuronate Tempol 4-O-Glucuronide (TPNO_4GLCt)
   Tempol 4-O-Glucuronide [extracellular space] => Tempol 4-O-Glucuronide [cytosol]
   Genes: 748224.3.1573_58.peg

430. beta-glucuronidase reaction product export Tempol 4-O-Glucoside (TPNO_4Gte)
   Tempol 4-O-Glucoside [cytosol] => Tempol 4-O-Glucoside [extracellular space]

431. L-tryptophan transport in via ABC transporter (TRPabc)
   ATP [cytosol] + H2O [cytosol] + L-tryptophan [extracellular space] => ADP [cytosol] + H+ [cytosol] + phosphate [cytosol] + L-tryptophan [cytosol]
   Genes: 748224.3.2142_16.peg or 748224.3.2143_15.peg or 748224.3.2144_14.peg

432. transport of D-Glucuronate thiomethyl-sulphoxide-acetaminophen-glucuronide (TSACMGLUCt)
   thiomethyl-sulphoxide-acetaminophen-glucuronide [extracellular space] => thiomethyl-sulphoxide-acetaminophen-glucuronide [cytosol]
   Genes: 748224.3.1573_58.peg

433. L-tyrosine reversible transport via proton symport (TYRt2r)
   H+ [extracellular space] + L-tyrosine [extracellular space] <=> H+ [cytosol] + L-tyrosine [cytosol]

434. uracil transport in via proton symport (URAt2)
   H+ [extracellular space] + uracil [extracellular space] => H+ [cytosol] + uracil [cytosol]
   Genes: 748224.3.peg.831

435. L-valine transport via ABC system (VALabc)
   ATP [cytosol] + H2O [cytosol] + L-valine [extracellular space] => ADP [cytosol] + H+ [cytosol] + phosphate [cytosol] + L-valine [cytosol]
   Genes: 748224.3.1460_24.peg or 748224.3.1461_25.peg or 748224.3.1462_26.peg or 748224.3.1463_23.peg or 748224.3.1464_22.peg or 748224.3.1556_22.peg or 748224.3.1558_23.peg or 748224.3.1559_26.peg or 748224.3.1560_25.peg or 748224.3.1561_24.peg or 748224.3.62_23.peg or 748224.3.63_26.peg or 748224.3.64_25.peg or 748224.3.65_24.peg or 748224.3.66_22.peg

436. L-valine reversible transport via proton symport (VALt2r)
   H+ [extracellular space] + L-valine [extracellular space] <=> H+ [cytosol] + L-valine [cytosol]
   Genes: 748224.3.peg.1519 or 748224.3.peg.1746

437. L-Valine Transport in via Sodium Symport (VALt4)
   Sodium [extracellular space] + L-valine [extracellular space] => Sodium [cytosol] + L-valine [cytosol]
   Genes: 748224.3.1519_27.peg

438. xanthine transport in via proton symport (XANt2)
   H+ [extracellular space] + Xanthine [extracellular space] => H+ [cytosol] + Xanthine [cytosol]

439. D-Xylose Reversible Transport (XYLt)
   aldehydo-D-xylose [extracellular space] <=> aldehydo-D-xylose [cytosol]
   Genes: 748224.3.peg.1109

440. zinc transport via ABC system (ZNabc), EC 3.6.3.5
   ATP [cytosol] + H2O [cytosol] + Zinc [extracellular space] => ADP [cytosol] + H+ [cytosol] + phosphate [cytosol] + Zinc [cytosol]

441. Transport of estriol-16-glucuronide (estriolup)
   16-Glucuronide-estriol [extracellular space] => 16-Glucuronide-estriol [cytosol]
   Genes: 748224.3.1573_58.peg

442. Major Facilitator (Mfs) Tcdb:2.A.18.6.3 (r1144)
   L-glutamate [extracellular space] + Sodium [extracellular space] => L-glutamate [cytosol] + Sodium [cytosol]
   Genes: 748224.3.peg.1976 or 748224.3.peg.4

443. Major Facilitator(MFS) TCDB:2.A.1.14.6 (r2137)
   Chloride [extracellular space] <=> Chloride [cytosol]

444. 7-Aminoclonazepam transport, reversible, hypothetical reaction (t7ACZP)
   7-Aminoclonazepam [extracellular space] <=> 7-Aminoclonazepam [cytosol]

445. 7-Amino Nitrozepam transport, reversible, hypothetical reaction (tANZP)
   7-Amino Nitrozepam [extracellular space] <=> 7-Amino Nitrozepam [cytosol]

446. Clonazepam transport, reversible, hypothetical reaction (tCZP)
   Clonazepam [extracellular space] <=> Clonazepam [cytosol]

447. Nitrosochloramphenicol transport, reversible, hypothetical reaction (tNCAP)
   Nitrosochloramphenicol [extracellular space] <=> Nitrosochloramphenicol [cytosol]

448. Nitrazepam transport, reversible, hypothetical reaction (tNZP)
   Nitrazepam, Benzalin, Neozepam [extracellular space] <=> Nitrazepam, Benzalin, Neozepam [cytosol]

449. beta-glucuronidase reaction product export Chloramphenicol (CHLPHNCLte)
   Chloramphenicol [cytosol] => Chloramphenicol [extracellular space]

450. Chloramphenicol transport, reversible, hypothetical reaction (tCAP)
   Chloramphenicol [extracellular space] <=> Chloramphenicol [cytosol]

451. Copper transport via ABC system (Cuabc), EC 3.6.3.4
   ATP [cytosol] + Cu2+ [extracellular space] + H2O [cytosol] => ADP [cytosol] + Cu2+ [cytosol] + H+ [cytosol] + phosphate [cytosol]
   Genes: 748224.3.peg.1847 or 748224.3.peg.623 or 748224.3.peg.639 or 748224.3.peg.981

452. Copper export via ATPase (Cut1), EC 3.6.3, 3.6.3.4
   ATP [cytosol] + Cu2+ [cytosol] + H2O [cytosol] => ADP [cytosol] + Cu2+ [extracellular space] + H+ [cytosol] + phosphate [cytosol]
   Genes: 748224.3.peg.1847 or 748224.3.peg.623 or 748224.3.peg.639 or 748224.3.peg.981

453. transport of D-Glucuronate Hesperetin 3-O-Glucuronide (Aglycone Of Hesperidin) (HST_3_GLCt)
   Hesperetin 3-O-Glucuronide (Aglycone Of Hesperidin) [extracellular space] => Hesperetin 3-O-Glucuronide (Aglycone Of Hesperidin) [cytosol]
   Genes: 748224.3.1573_58.peg

454. beta-glucuronidase reaction product export Hesperetin 3-O-Glucuronide (Aglycone Of Hesperidin) (HST_3_GLCte)
   Hesperetin 3-O-Glucuronide (Aglycone Of Hesperidin) [cytosol] => Hesperetin 3-O-Glucuronide (Aglycone Of Hesperidin) [extracellular space]

455. transport of D-Glucuronate Hesperetin 7-O-Glucuronide (Aglycone Of Hesperidin) (HST_7_GLCt)
   Hesperetin 7-O-Glucuronide (Aglycone Of Hesperidin) [extracellular space] => Hesperetin 7-O-Glucuronide (Aglycone Of Hesperidin) [cytosol]
   Genes: 748224.3.1573_58.peg

456. beta-glucuronidase reaction product export Hesperetin 7-O-Glucuronide (Aglycone Of Hesperidin) (HST_7_GLCte)
   Hesperetin 7-O-Glucuronide (Aglycone Of Hesperidin) [cytosol] => Hesperetin 7-O-Glucuronide (Aglycone Of Hesperidin) [extracellular space]

457. potassium transport via uniport reversible (facilitated diffusion) (Kt1r)
   potassium [extracellular space] <=> potassium [cytosol]

458. potassium proton antiporter irreversible (Kt3)
   H+ [extracellular space] + potassium [cytosol] => H+ [cytosol] + potassium [extracellular space]
   Genes: (748224.3.peg.1565 and 748224.3.peg.1566 and 748224.3.peg.2289) or (748224.3.peg.51 and 748224.3.peg.52) or (748224.3.peg.758 and 748224.3.peg.759)

459. magnesium transport via ABC system (MG2abc), EC 3.6.3.2
   ATP [cytosol] + H2O [cytosol] + magnesium [extracellular space] => ADP [cytosol] + H+ [cytosol] + magnesium [cytosol] + phosphate [cytosol]

460. magnesium transport in/out via permease (no H+) (MGt5)
   magnesium [cytosol] <=> magnesium [extracellular space]
   Genes: 748224.3.peg.1984 or 748224.3.peg.563

461. transport of D-Glucuronate N-(2-Methyl-3-Chloro-5-Hydroxyphenyl)-Anthranilic Acid (TLF_A_M5t)
   N-(2-Methyl-3-Chloro-5-Hydroxyphenyl)-Anthranilic Acid [extracellular space] => N-(2-Methyl-3-Chloro-5-Hydroxyphenyl)-Anthranilic Acid [cytosol]
   Genes: 748224.3.1573_58.peg

462. beta-glucuronidase reaction product export N-(2-Methyl-3-Chloro-5-Hydroxyphenyl)-Anthranilic Acid (TLF_A_M5te)
   N-(2-Methyl-3-Chloro-5-Hydroxyphenyl)-Anthranilic Acid [cytosol] => N-(2-Methyl-3-Chloro-5-Hydroxyphenyl)-Anthranilic Acid [extracellular space]